AMP biosynthesis via salvage pathway in Nesidiocoris tenuis

Class: Purine metabolism. Proteins placed by automatic annotation (unreviewed entries).

Sub-pathway: AMP from adenosine
Step 1 of 1: adenosine kinase (EC 2.7.1.20). Genes: NTEN_LOCUS19480 (A0A6H5HEH9), NTEN_LOCUS21267 (A0A6H5HKD4)
  adenosine + ATP = AMP + ADP + H(+) [RHEA:20824]
